A KEGG organism pathway
Organism: Chlamydia muridarum Nigg (Prokaryotes > Bacteria > Chlamydiota > Chlamydia)
Projected from a reference pathway through KEGG orthologs, so not all of it need apply to this organism.

Reactions
- Sulfite <=> Hydrogen sulfide. Hydrogen sulfide + 3 NADP+ + 3 H2O <=> Sulfite + 3 NADPH + 3 H+ (R00858, EC 1.8.1.2). Catalysed by sulfite reductase (NADPH) flavoprotein alpha-component: TC_0719.
- 3'-Phosphoadenylyl sulfate => Adenylyl sulfate. 3'-Phosphoadenylyl sulfate + H2O <=> Adenylyl sulfate + Orthophosphate (R00508, EC 3.1.3.7). Catalysed by 3'(2'), 5'-bisphosphate nucleotidase: TC_0155.

Name of this pathway: Sulfur metabolism - Chlamydia muridarum Nigg
KEGG pathway cmu00920
Class: Metabolism > Energy metabolism

Sulfur is an essential element for life and the metabolism of organic sulfur compounds plays an important role in the global sulfur cycle. Sulfur occurs in various oxidation states ranging from +6 in sulfate to -2 in sulfide (H2S). Sulfate reduction can occur in both an energy consuming assimilatory pathway and an energy producing dissimilatory pathway. The assimilatory pathway, which is found in a wide range of organisms, produces reduced sulfur compounds for the biosynthesis of S-containing amino acids and does not lead to direct excretion of sulfide. In the dissimilatory pathway, which is restricted to obligatory anaerobic bacterial and archaeal lineages, sulfate (or sulfur) is the terminal electron acceptor of the respiratory chain producing large quantities of inorganic sulfide. Both pathways start from the activation of sulfate by reaction with ATP to form adenylyl sulfate (APS). In the assimilatory pathway APS is converted to 3'-phosphoadenylyl sulfate (PAPS) and then reduced to sulfite, and sulfite is further reduced to sulfide by the assimilatory sulfite reductase. In the dissimilatory pathway APS is directly reduced to sulfite, and sulfite is further reduced to sulfide by the dissimilatory sulfite reductase. The capacity for oxidation of sulfur is quite widespread among bacteria and archaea, comprising phototrophs and chemolithoautotrophs. The SOX (sulfur-oxidation) system is a well-known sulfur oxidation pathway and is found in both photosynthetic and non-photosynthetic sulfur-oxidizing bacteria. Green sulfur bacteria and purple sulfur bacteria carry out anoxygenic photosynthesis with reduced sulfur compounds such as sulfide and elemental sulfur, as well as thiosulfate (in some species with the SOX system), as the electron donor for photoautotrophic growth. In some chemolithoautotrophic sulfur oxidizers (such as Thiobacillus denitrificans), it has been suggested that dissimilatory sulfur reduction enzymes operate in the reverse direction, forming a sulfur oxidation pathway from sulfite to APS and then to sulfate.
